Organism: Devosia riboflavina. Proteins placed by automatic annotation (unreviewed entries).

Sub-pathway: glycine from L-threonine
Step 2 of 2: glycine C-acetyltransferase (EC 2.3.1.29). Genes: kbl (JP75_23325, A0A087LWD5)
  glycine + acetyl-CoA = (2S)-2-amino-3-oxobutanoate + CoA [RHEA:20736]

Pathway: L-threonine degradation via oxydo-reductase pathway (amino-acid degradation) in Devosia riboflavina.
